Tyrosine, Tryptophan, and Phenylalanine Metabolism in Clostridium cellulolyticum H10 H10 ATCC 35319
Subsystem of EMBL GEMs Clostridium cellulolyticum H10 H10 ATCC 35319, a genome-scale metabolic model of Clostridium cellulolyticum H10 H10 ATCC 35319. It holds 22 reactions and 32 genes.
The model file names no subsystems; reactions are grouped by the subsystem or pathway that their identifiers have in BiGG, VMH, KEGG or MetaCyc, so a group may be only a fragment of its pathway.

1. 3-deoxy-D-arabino-heptulosonate 7-phosphate synthetase (DDPA), EC 2.5.1.54
   D-Erythrose 4-phosphate + H2O + Phosphoenolpyruvate => 2-Dehydro-3-deoxy-D-arabino-heptonate 7-phosphate + Phosphate  (cytosol)
   Genes: WP_015925086.1 or WP_015925518.1 or WP_015926242.1

2. 3-dehydroquinate synthase (DHQS), EC 4.2.3.4
   2-Dehydro-3-deoxy-D-arabino-heptonate 7-phosphate => 3-Dehydroquinate + Phosphate  (cytosol)
   Genes: WP_015925307.1

3. 3-dehydroquinate dehydratase, irreversible (DHQTi), EC 4.2.1.10
   3-Dehydroquinate => 3-Dehydroshikimate + H2O  (cytosol)
   Genes: WP_015925376.1

4. Shikimate dehydrogenase (SHK3Dr), EC 1.1.1.282
   3-Dehydroshikimate + H+ + Nicotinamide adenine dinucleotide phosphate - reduced <=> Nicotinamide adenine dinucleotide phosphate + Shikimate  (cytosol)
   Genes: WP_015924212.1

5. Shikimate kinase (SHKK), EC 2.7.1.71
   ATP + Shikimate => ADP + H+ + Shikimate 5-phosphate  (cytosol)
   Genes: WP_012634820.1

6. 3-phosphoshikimate 1-carboxyvinyltransferase (PSCVT), EC 2.5.1.19
   Phosphoenolpyruvate + Shikimate 5-phosphate <=> 5-O-(1-Carboxyvinyl)-3-phosphoshikimate + Phosphate  (cytosol)
   Genes: WP_015925847.1

7. Chorismate synthase (CHORS), EC 4.2.3.5
   5-O-(1-Carboxyvinyl)-3-phosphoshikimate => Chorismate + Phosphate  (cytosol)
   Genes: WP_015925846.1

8. Anthranilate synthase (ANS), EC 4.1.3.27
   Chorismate + L-Glutamine => Anthranilate + L-Glutamate + H+ + Pyruvate  (cytosol)
   Genes: WP_015926562.1 or WP_015926697.1 or (WP_015926561.1 and WP_015926562.1)

9. Anthranilate phosphoribosyltransferase (ANPRT), EC 2.4.2.18
   Anthranilate + 5-Phospho-alpha-D-ribose 1-diphosphate => Diphosphate + N-(5-Phospho-D-ribosyl)anthranilate  (cytosol)
   Genes: WP_015926562.1 or WP_015926563.1

10. Phosphoribosylanthranilate isomerase (irreversible) (PRAIi), EC 5.3.1.24
   N-(5-Phospho-D-ribosyl)anthranilate => 1-(2-Carboxyphenylamino)-1-deoxy-D-ribulose 5-phosphate  (cytosol)
   Genes: WP_015926565.1

11. Indole-3-glycerol-phosphate synthase (IGPS), EC 4.1.1.48
   1-(2-Carboxyphenylamino)-1-deoxy-D-ribulose 5-phosphate + H+ => C'-(3-Indolyl)-glycerol 3-phosphate + CO2 + H2O  (cytosol)
   Genes: WP_015926564.1

12. Tryptophan synthase (indoleglycerol phosphate) (TRPS1), EC 4.2.1.20
   C'-(3-Indolyl)-glycerol 3-phosphate + L-Serine => Glyceraldehyde 3-phosphate + H2O + L-Tryptophan  (cytosol)
   Genes: WP_015924599.1 or (WP_015925868.1 and WP_015926567.1) or (WP_015926566.1 and WP_015926567.1)

13. Tryptophan synthase (indoleglycerol phosphate) (TRPS3), EC 4.2.1.20
   C'-(3-Indolyl)-glycerol 3-phosphate => Glyceraldehyde 3-phosphate + Indole  (cytosol)
   Genes: WP_015924599.1 or WP_015926567.1

14. Tryptophan synthase (indole) (TRPS2), EC 4.2.1.20
   Indole + L-Serine => H2O + L-Tryptophan  (cytosol)
   Genes: WP_015926566.1

15. Phenylalanine transaminase (PHETA1), EC 2.6.1.9
   2-Oxoglutarate + L-Phenylalanine <=> L-Glutamate + Phenylpyruvate  (cytosol)
   Genes: WP_012634831.1 or WP_015925417.1 or WP_015925643.1

16. Tyrosine transaminase (TYRTA), EC 2.6.1.1, 2.6.1.5, 2.6.1.57
   2-Oxoglutarate + L-Tyrosine <=> 3-(4-Hydroxyphenyl)pyruvate + L-Glutamate  (cytosol)
   Genes: WP_012634831.1 or WP_015925417.1 or WP_015925643.1

17. Indolepyruvate ferredoxin oxidoreductase (hydroxyphenylpyvurate) (IOR3b)
   3-(4-Hydroxyphenyl)pyruvate + Coenzyme A + Ferredoxin (oxidized form 4:2) <=> CO2 + H+ + 4 Hydroxyphenylacetyl CoA C29H42N7O18P3S + Ferredoxin (reduced form 4:2)  (cytosol)
   Genes: (WP_015924216.1 and WP_041706507.1) or (WP_015924107.1 and WP_015924108.1 and WP_015924109.1 and WP_015924110.1)

18. Indolepyruvate ferredoxin oxidoreductase (phenylpyvurate) (IOR2b)
   Coenzyme A + Phenylpyruvate + Ferredoxin (oxidized form 4:2) <=> CO2 + H+ + Phenylacetyl-CoA + Ferredoxin (reduced form 4:2)  (cytosol)
   Genes: (WP_015924216.1 and WP_041706507.1) or (WP_015924107.1 and WP_015924108.1 and WP_015924109.1 and WP_015924110.1)

19. Indolepyruvate ferredoxin oxidoreductase (IORb)
   Coenzyme A + Indolepyruvate + Ferredoxin (oxidized form 4:2) <=> CO2 + H+ + Ferredoxin (reduced form 4:2) + S-2-(indol-3-yl)acetyl-CoA  (cytosol)
   Genes: (WP_015924216.1 and WP_041706507.1) or (WP_015924107.1 and WP_015924108.1 and WP_015924109.1 and WP_015924110.1)

20. Chorismate mutase (CHORM), EC 5.4.99.5
   Chorismate => Prephenate  (cytosol)
   Genes: WP_012634532.1 or WP_015924949.1 or WP_015925086.1 or WP_015925196.1 or WP_015926242.1

21. Prephenate dehydrogenase (PPND), EC 1.3.1.12
   Nicotinamide adenine dinucleotide + Prephenate => 3-(4-Hydroxyphenyl)pyruvate + CO2 + Nicotinamide adenine dinucleotide - reduced  (cytosol)
   Genes: WP_015926243.1

22. Prephenate dehydratase (PPNDH), EC 4.2.1.91
   H+ + Prephenate => CO2 + H2O + Phenylpyruvate  (cytosol)
   Genes: WP_012634532.1

Genes: WP_015926562.1, WP_015926563.1, WP_015926697.1, WP_015926561.1, WP_012634532.1, WP_015924949.1, WP_015925086.1, WP_015925196.1, WP_015926242.1, WP_015925846.1, WP_015925518.1, WP_015925307.1, WP_015925376.1, WP_015926564.1, WP_015924216.1, WP_041706507.1, WP_015924107.1, WP_015924108.1, WP_015924109.1, WP_015924110.1, WP_012634831.1, WP_015925417.1, WP_015925643.1, WP_015926243.1, WP_015926565.1, WP_015925847.1, WP_015924212.1, WP_012634820.1, WP_015924599.1, WP_015925868.1, WP_015926567.1, WP_015926566.1